Pathway: DNA replication - Oricola thermophila
KEGG pathway orm03030
Organism: Oricola thermophila (Prokaryotes > Bacteria > Alphaproteobacteria > Oricola)
Derived from the reference map by orthology, which does not show that the pathway is active here.
Class: Genetic Information Processing > Replication and repair

[Genes]
* dnaQ (HTY61_15905): DNA polymerase III subunit epsilon [K02342; EC 2.7.7.7]
* dnaE (HTY61_05595): DNA polymerase III subunit alpha [K02337; EC 2.7.7.7]
* HTY61_13700: DNA polymerase III subunit gamma/tau [K02343; EC 2.7.7.7]
* HTY61_06670: DNA polymerase III subunit delta' [K02341; EC 2.7.7.7]
* HTY61_15970: DNA polymerase III subunit delta [K02340; EC 2.7.7.7]
* HTY61_08090: DNA polymerase III subunit chi [K02339; EC 2.7.7.7]
* dnaN (HTY61_09975): DNA polymerase III subunit beta [K02338; EC 2.7.7.7]
* HTY61_14185: DNA polymerase III subunit beta [K02338; EC 2.7.7.7]
* dnaN (HTY61_18325): DNA polymerase III subunit beta [K02338; EC 2.7.7.7]
* HTY61_08200: replicative DNA helicase [K02314; EC 5.6.2.3]
* HTY61_10245: DNA primase [K02316; EC 2.7.7.101]
* ssb (HTY61_04790): single-stranded DNA-binding protein [K03111]
* ssb (HTY61_06895): single-stranded DNA-binding protein [K03111]
* ssb (HTY61_09950): single-stranded DNA-binding protein [K03111]
* ssb (HTY61_18345): single-stranded DNA-binding protein [K03111]
* rnhA (HTY61_10620): ribonuclease HI [K03469; EC 3.1.26.4]
* HTY61_10955: ribonuclease HII [K03470; EC 3.1.26.4]
* polA (HTY61_15360): DNA polymerase I [K02335; EC 2.7.7.7]
* ligA (HTY61_01395): NAD-dependent DNA ligase LigA [K01972; EC 6.5.1.2]
